Organism: Sanguibacter gelidistatuariae. Proteins placed by automatic annotation (unreviewed entries).

Sub-pathway: heme O from protoheme
Step 1 of 1: heme o synthase (EC 2.5.1.141). Genes: ctaB (SAMN05216410_3030, A0A1G6T648)
  heme b + (2E,6E)-farnesyl diphosphate + H2O = Fe(II)-heme o + diphosphate [RHEA:28070]

Pathway: heme O biosynthesis (porphyrin-containing compound metabolism) in Sanguibacter gelidistatuariae.
